Nucleotide metabolism > pyrimidines > phosphotransfers > uridylate kinase
Petunia axillaris, MapMan bin assignment (PLAZA 5.0)

Identifier: 6.2.3.1
Parent bin: Nucleotide metabolism > pyrimidines > phosphotransfers

Genes assigned to this bin (4):
Peaxi162Scf00023g01023, Peaxi162Scf00084g00917, Peaxi162Scf00241g00625, Peaxi162Scf00745g00318
